Protein translocation > nucleus > nucleocytoplasmic transport > cargo receptor activities > transport karyopherin (TNPO3)
Triticum turgidum, MapMan bin assignment (PLAZA 5.0)

Identifier: 23.5.1.2.15
Parent bin: Protein translocation > nucleus > nucleocytoplasmic transport > cargo receptor activities

Genes assigned to this bin (4):
TRITD4Av1G083990, TRITD1Bv1G100410, TRITD4Bv1G095910, TRITD1Av1G096550
